Wnt signaling pathway - Serinus canaria (common canary)
KEGG pathway scan04310
Organism: Serinus canaria (common canary) (Eukaryotes > Animals > Birds > Passeriformes)
Derived from the reference map by orthology, which does not show that the pathway is active here.
Class: Environmental Information Processing > Signal transduction

Wnt proteins are secreted morphogens that are required for basic developmental processes, such as cell-fate specification, progenitor-cell proliferation and the control of asymmetric cell division, in many different species and organs. There are at least three different Wnt pathways: the canonical pathway, the planar cell polarity (PCP) pathway and the Wnt/Ca2+ pathway. In the canonical Wnt pathway, the major effect of Wnt ligand binding to its receptor is the stabilization of cytoplasmic beta-catenin through inhibition of the bea-catenin degradation complex. Beta-catenin is then free to enter the nucleus and activate Wnt-regulated genes through its interaction with TCF (T-cell factor) family transcription factors and concomitant recruitment of coactivators. Planar cell polarity (PCP) signaling leads to the activation of the small GTPases RHOA (RAS homologue gene-family member A) and RAC1, which activate the stress kinase JNK (Jun N-terminal kinase) and ROCK (RHO-associated coiled-coil-containing protein kinase 1) and leads to remodelling of the cytoskeleton and changes in cell adhesion and motility. WNT-Ca2+ signalling is mediated through G proteins and phospholipases and leads to transient increases in cytoplasmic free calcium that subsequently activate the kinase PKC (protein kinase C) and CAMKII (calcium calmodulin mediated kinase II) and the phosphatase calcineurin.

[Interactions and regulation (reference wiring, genes placed by orthology)]
RSPO1 group (RSPO1, RSPO2, RSPO3, RSPO4) is linked to LGR4/LGR5/LGR6 (relation type not given).
RSPO1 group inhibits RNF43 and ZNRF3.
ZNRF3 inhibits FZD2 group (FZD2, FZD3, FZD4, FZD8, FZD5, FZD6, FZD1, FZD7, FZD10, FZD9).
FZD2 group acts indirectly on DVL3/DVL1.
DVL3/DVL1 inhibits GSK3B.
DVL3/DVL1 binds CSNK2A2/CSNK2A1.
GSK3B inhibits CTNNB1 by phosphorylation.
CTNNB1 activates TCF7/TCF7L2/LEF1.
TCF7/TCF7L2/LEF1 induces expression of MYC, JUN, CCND1/CCND2/CCND3, PPARD and MMP7.
RNF43 inhibits FZD2 group.
CER1 inhibits WNT2 group (WNT2, WNT2B, WNT3A, WNT3, WNT4, WNT5A, WNT5B, WNT6, WNT7A, WNT7B, WNT8B, WNT8A, WNT9A, WNT9B, WNT10A, WNT11, WNT16, WNT1, 103812459 [WNT4], 103816564 [WNT11]).
WNT2 group activates FZD2 group and LRP6/LRP5.
LRP6/LRP5 binds FZD2 group.
NOTUM inhibits WNT2 group.
SERPINF1 inhibits LRP6/LRP5.
SFRP1 group (SFRP1, SFRP2, FRZB, SFRP4, SFRP5) inhibits WNT2 group and FZD2 group.
CXXC4 inhibits DVL3/DVL1.
PRKACB binds PSEN1.
PRKACB inhibits GSK3B.
PRKACB phosphorylates CTNNB1.
PSEN1 activates CTNNB1.
CSNK1A1 binds AXIN1/AXIN2 and CTNNB1.
AXIN1/AXIN2 binds CSNK1E, DVL3/DVL1, GSK3B, APC2/APC and CTNNB1.
APC2/APC binds CTNNB1 and DVL3/DVL1.
LZTS2 inhibits CTNNB1.
MAP3K7 phosphorylates NLK.
NLK inhibits TCF7/TCF7L2/LEF1 by phosphorylation.
SIRT1 inhibits CTNNB1.
RUVBL1 binds TCF7/TCF7L2/LEF1 and CTNNB1.
SMAD4 activates TCF7/TCF7L2/LEF1.
EP300/CREBBP binds TCF7/TCF7L2/LEF1.
WIF1 inhibits WNT2 group.
DKK1/DKK2 inhibits LRP6/LRP5.
SOST inhibits LRP6/LRP5.
BAMBI activates LRP6/LRP5 and FZD2 group by binding.
BAMBI activates DVL3/DVL1.
APCDD1/APCDD1L inhibits WNT2 group and LRP6/LRP5.
NKD1 activates DVL3/DVL1.
NKD1 inhibits DVL3/DVL1.
DVL3/DVL1 acts indirectly on RAC1/RAC2/RAC3.
DVL3/DVL1 binds VANGL2/VANGL1 and PRICKLE2/PRICKLE1.
PRICKLE2/PRICKLE1 binds VANGL2/VANGL1.
RAC1/RAC2/RAC3 activates MAPK8/MAPK9/MAPK10.
SENP2 inhibits DVL3/DVL1.
APC2/APC binds SKP1.
SKP1 binds TBL1XR1/TBL1X.
TBL1XR1/TBL1X binds APC2/APC.
TBL1XR1/TBL1X ubiquitinates CTNNB1.
SIAH1 binds CACYBP and CTNNB1.
CACYBP binds SKP1.
BTRC/FBXW11 ubiquitinates CTNNB1.
BTRC/FBXW11 binds SKP1.
SKP1 binds CUL1.
CUL1 binds RBX1.
CTNNBIP1 inhibits CTNNB1.
CTBP2/CTBP1/103825466 [CTBP] inhibits TCF7/TCF7L2/LEF1.
TLE3 group (TLE3, TLE2, TLE1, TLE4, 103822023 [GRO]) inhibits TCF7/TCF7L2/LEF1.
CTNND2 inhibits TCF7/TCF7L2/LEF1.
RHOA acts indirectly on MAPK8/MAPK9/MAPK10.
RHOA dissociates from DAAM2/DAAM1.
RHOA activates ROCK2.
DAAM2/DAAM1 binds DVL3/DVL1.
WNT11/103816564 [WNT11] activates FZD2 group.
FZD2 group binds GPC4, ROR1/ROR2 and RYK.
INVS binds DVL3/DVL1.
WNT5A/WNT5B activates FZD2 group.
FZD2 group acts indirectly on PLCB4/PLCB1/PLCB2.
PLCB4/PLCB1/PLCB2 is linked to CAMK2G group (CAMK2G, CAMK2D, CAMK2A, CAMK2B), PPP3CB group (PPP3CB, PPP3CC, PPP3CA, PPP3R1) and PRKCA/PRKCB via Calcium cation.
PPP3CB group dephosphorylates NFATC1/NFATC2/NFATC3.

[Genes]
WNT2 (103813467): wingless-type MMTV integration site family, member 2 [K00182]
WNT2B (103823266): wingless-type MMTV integration site family, member 2 [K00182]
WNT3A (103812677): wingless-type MMTV integration site family, member 3 [K00312]
WNT3 (103821787): wingless-type MMTV integration site family, member 3 [K00312]
103812459: wingless-type MMTV integration site family, member 4 [K00408]
WNT4 (103824161): wingless-type MMTV integration site family, member 4 [K00408]
WNT5A (103816996): wingless-type MMTV integration site family, member 5 [K00444]
WNT5B (103820459): wingless-type MMTV integration site family, member 5 [K00444]
WNT6 (103814356): wingless-type MMTV integration site family, member 6 [K00445]
WNT7A (103816927): wingless-type MMTV integration site family, member 7 [K00572]
WNT7B (103820439): wingless-type MMTV integration site family, member 7 [K00572]
WNT8B (103813966): wingless-type MMTV integration site family, member 8 [K00714]
WNT8A (103817277): wingless-type MMTV integration site family, member 8 [K00714]
WNT9A (103812676): wingless-type MMTV integration site family, member 9 [K01064]
WNT9B (103821788): wingless-type MMTV integration site family, member 9 [K01064]
WNT10A (103814357): wingless-type MMTV integration site family, member 10 [K01357]
103816564: wingless-type MMTV integration site family, member 11 [K01384]
WNT11 (103823763): wingless-type MMTV integration site family, member 11 [K01384]
MMP7 (103812521): matrilysin [K01397; EC 3.4.24.23]
WNT16 (103813687): wingless-type MMTV integration site family, member 16 [K01558]
CER1 (103819454): cerberus 1 [K01645]
WIF1 (103820431): WNT inhibitory factor 1 [K01691]
APC2 (103822055): LOW QUALITY PROTEIN: adenomatous polyposis coli protein 2 [K02085]
APC (103824192): adenomatous polyposis coli protein isoform X1 [K02085]
CTNNB1 (103812996): catenin beta-1 [K02105]
AXIN1 (103817752): axin 1 [K02157]
DKK1 (103823823): dickkopf 1/2/4 [K02165]
DKK2 (103826013): dickkopf 1/2/4 [K02165]
SFRP1 (103822687): secreted frizzled-related protein 1 [K02166]
SFRP2 (103825968): secreted frizzled-related protein 2 [K02176]
SFRP4 (103821115): secreted frizzled-related protein 4 [K02185]
SFRP5 (103813890): secreted frizzled-related protein 5 [K02222]
FZD2 (103821769): frizzled 2 [K02235]
FZD3 (103821416): frizzled 3 [K02329]
DVL3 (103815341): segment polarity protein dishevelled [K02353]
DVL1 (103820790): segment polarity protein dishevelled [K02353]
FZD4 (103812501): frizzled-4 [K02354]
FZD8 (103812739): frizzled 5/8 [K02375]
FZD5 (103814722): frizzled 5/8 [K02375]
FZD6 (103813973): frizzled 6 [K02376]
FZD1 (103813113): frizzled 1/7 [K02432]
FZD7 (103814501): frizzled 1/7 [K02432]
TCF7 (103817470): transcription factor 7 [K02620]
PRKCA (103819765): protein kinase C alpha type isoform X3 [K02677; EC 2.7.11.13]
FZD10 (103818198): frizzled-10 [K02842]
FZD9 (103820030): frizzled-9 [K02842]
LRP6 (103819663): low density lipoprotein receptor-related protein 5/6 [K03068]
LRP5 (103826736): low density lipoprotein receptor-related protein 5/6 [K03068]
GSK3B (103827115): glycogen synthase kinase-3 beta isoform X1 [K03083; EC 2.7.11.26]
SKP1 (103817252): S-phase kinase-associated protein 1 [K03094]
CSNK2A2 (103816859): casein kinase II subunit alpha' [K03097; EC 2.7.11.1]
CSNK2A1 (103818676): casein kinase II subunit alpha [K03097; EC 2.7.11.1]
WNT1 (103824623): wingless-type MMTV integration site family, member 1 [K03209]
NKD1 (103816622): naked cuticle [K03213]
CXXC4 (115485341): Dvl-binding protein IDAX [K03344]
SENP2 (103815493): sentrin-specific protease 2 [K03345; EC 3.4.22.68]
CUL1 (103819366): cullin-1 isoform X1 [K03347]
BTRC (103813867): F-box/WD repeat-containing protein 1A isoform X1 [K03362]
FBXW11 (103823778): F-box/WD repeat-containing protein 11 isoform X1 [K03362]
RBX1 (103813288): E3 ubiquitin-protein ligase RBX1 [K03868; EC 2.3.2.32]
LGR5 (103813441): leucine-rich repeat-containing G protein-coupled receptor 5 [K04308]
LGR4 (103822083): leucine-rich repeat-containing G protein-coupled receptor 4 [K04309]
PRKACB (103814927): cAMP-dependent protein kinase catalytic subunit beta isoform X1 [K04345; EC 2.7.11.11]
PPP3CB (103813987): serine/threonine-protein phosphatase 2B catalytic subunit beta isoform isoform X1 [K04348; EC 3.1.3.16]
PPP3CC (103824434): serine/threonine-protein phosphatase 2B catalytic subunit gamma isoform isoform X1 [K04348; EC 3.1.3.16]
PPP3CA (103826268): serine/threonine-protein phosphatase 2B catalytic subunit alpha isoform isoform X1 [K04348; EC 3.1.3.16]
MYC (103816707): myc proto-oncogene protein isoform X1 [K04377]
AXIN2 (103819763): axin-2 [K04385]
RAC1 (103817879): ras-related C3 botulinum toxin substrate 1 [K04392]
MAP3K7 (103819102): mitogen-activated protein kinase kinase kinase 7 isoform X5 [K04427; EC 2.7.11.25]
MAPK8 (103813947): mitogen-activated protein kinase 8 isoform X1 [K04440; EC 2.7.11.24]
MAPK9 (103817284): mitogen-activated protein kinase 9 isoform X1 [K04440; EC 2.7.11.24]
MAPK10 (103826066): mitogen-activated protein kinase 10 isoform X1 [K04440; EC 2.7.11.24]
NFATC1 (103819427): nuclear factor of activated T-cells, cytoplasmic 1 isoform X1 [K04446]
JUN (103815057): transcription factor AP-1 [K04448]
NLK (103820200): serine/threonine-protein kinase NLK [K04468; EC 2.7.11.24]
TCF7L2 (103814128): transcription factor 7-like 2 [K04491]
LEF1 (103826009): lymphoid enhancer-binding factor 1 [K04492]
CTNNBIP1 (115484489): beta-catenin-interacting protein 1 (inhibitor of beta-catenin and Tcf-4) [K04493]
CTBP2 (103813766): C-terminal binding protein [K04496; EC 1.1.1.428]
CTBP1 (103823604): C-terminal binding protein [K04496; EC 1.1.1.428]
103825466: C-terminal binding protein [K04496; EC 1.1.1.428]
TLE3 (103816262): LOW QUALITY PROTEIN: transducin-like enhancer protein 3 [K04497]
TLE2 (103821937): transducin-like enhancer protein 2 isoform X1 [K04497]
103822023: LOW QUALITY PROTEIN: transducin-like enhancer protein 1 [K04497]
TLE1 (103823256): LOW QUALITY PROTEIN: transducin-like enhancer protein 1 [K04497]
TLE4 (103823258): transducin-like enhancer protein 4 [K04497]
EP300 (103813289): histone acetyltransferase p300 [K04498; EC 2.3.1.48]
CREBBP (103817763): CREB-binding protein isoform X2 [K04498; EC 2.3.1.48]
RUVBL1 (103817165): ruvB-like 1 [K04499; EC 5.6.2.4]
SMAD4 (103824828): mothers against decapentaplegic homolog 4 isoform X3 [K04501]
CCND1 (103822217): G1/S-specific cyclin-D1 [K04503]
PPARD (103823288): peroxisome proliferator-activated receptor delta isoform X2 [K04504]
PSEN1 (103826631): presenilin-1 isoform X3 [K04505; EC 3.4.23.-]
SIAH1 (103816614): E3 ubiquitin-protein ligase SIAH1 [K04506; EC 2.3.2.27]
CACYBP (103815107): calcyclin binding protein [K04507]
TBL1XR1 (103815301): F-box-like/WD repeat-containing protein TBL1XR1 [K04508]
TBL1X (103815798): F-box-like/WD repeat-containing protein TBL1X isoform X2 [K04508]
VANGL2 (103824011): vang-like [K04510]
VANGL1 (103827105): vang-like [K04510]
PRICKLE2 (103817077): prickle [K04511]
PRICKLE1 (103820376): prickle [K04511]
DAAM2 (103817307): disheveled-associated activator of morphogenesis 2 isoform X1 [K04512]
DAAM1 (103826351): disheveled-associated activator of morphogenesis 1 isoform X1 [K04512]
RHOA (103816985): transforming protein RhoA [K04513]
CAMK2G (103813998): calcium/calmodulin-dependent protein kinase type II subunit gamma isoform X1 [K04515; EC 2.7.11.17]
CAMK2D (103815714): calcium/calmodulin-dependent protein kinase type II subunit delta isoform X1 [K04515; EC 2.7.11.17]
CAMK2A (103817304): calcium/calmodulin-dependent protein kinase type II subunit alpha isoform X1 [K04515; EC 2.7.11.17]
CAMK2B (103822722): calcium/calmodulin-dependent protein kinase type II subunit beta [K04515; EC 2.7.11.17]
CELSR1 (103813712): cadherin EGF LAG seven-pass G-type receptor 1 isoform X1 [K04600]
CELSR2 (103822455): cadherin EGF LAG seven-pass G-type receptor 2 isoform X1 [K04601]
CELSR3 (103817159): cadherin EGF LAG seven-pass G-type receptor 3 [K04602]
ROR1 (103815218): receptor tyrosine kinase-like orphan receptor 1 [K05122; EC 2.7.10.1]
ROR2 (103821245): receptor tyrosine kinase-like orphan receptor 2 [K05123; EC 2.7.10.1]
RYK (103815676): RYK receptor-like tyrosine kinase [K05128; EC 2.7.10.1]
PLCB4 (103819233): 1-phosphatidylinositol 4,5-bisphosphate phosphodiesterase beta-4 isoform X1 [K05858; EC 3.1.4.11]
PLCB1 (103819309): 1-phosphatidylinositol 4,5-bisphosphate phosphodiesterase beta-1 isoform X1 [K05858; EC 3.1.4.11]
PLCB2 (103822183): 1-phosphatidylinositol 4,5-bisphosphate phosphodiesterase beta-2 isoform X1 [K05858; EC 3.1.4.11]
PPP3R1 (103821361): calcineurin subunit B type 1 isoform X1 [K06268]
RAC2 (103813234): ras-related C3 botulinum toxin substrate 2 isoform X1 [K07860]
RAC3 (103819726): ras-related C3 botulinum toxin substrate 3 [K07861]
GPC4 (103816413): glypican 4 [K08110]
LGR6 (103822436): leucine-rich repeat-containing G protein-coupled receptor 6 [K08399]
CSNK1A1 (103817378): casein kinase 1, alpha [K08957; EC 2.7.11.1]
CSNK1E (103813259): casein kinase I [K08960; EC 2.7.11.1]
CCND2 (103819603): G1/S-specific cyclin-D2 [K10151]
CCND3 (115484353): G1/S-specific cyclin-D3 [K10152]
BAMBI (103812753): BMP and activin membrane-bound inhibitor homolog isoform X1 [K10162]
SIRT1 (103821200): NAD-dependent protein deacetylase sirtuin-1 isoform X2 [K11411; EC 2.3.1.286]
RNF43 (103820228): E3 ubiquitin-protein ligase RNF43 [K15694; EC 2.3.2.27]
ZNRF3 (103818105): E3 ubiquitin-protein ligase ZNRF3 [K16273; EC 2.3.2.27]
SOST (103821586): sclerostin [K16834]
NFATC2 (103818892): nuclear factor of activated T-cells, cytoplasmic 2 isoform X3 [K17332]
NFATC3 (103816639): nuclear factor of activated T-cells, cytoplasmic 3 isoform X1 [K17333]
ROCK2 (103820586): rho-associated protein kinase 2 isoform X3 [K17388; EC 2.7.11.39]
RSPO1 (103822585): R-spondin 1 [K19471]
SERPINF1 (103820115): pigment epithelium-derived factor [K19614]
INVS (103826098): inversin [K19626]
PRKCB (103817801): protein kinase C beta type [K19662; EC 2.7.11.13]
NOTUM (103819728): O-palmitoleoyl-L-serine hydrolase [K19882; EC 3.1.1.98]
ANKRD6 (103819191): ankyrin repeat domain-containing protein 6 isoform X2 [K21435]
CCN4 (103814625): CCN family member 4 [K22471]
RSPO2 (103814074): R-spondin 2 [K23097]
RSPO3 (103818129): R-spondin 3 [K23098]
RSPO4 (103818682): R-spondin 4 [K23099]
CBY1 (103813264): protein chibby 1 [K23402]
CTNND2 (103815352): catenin delta-2 [K23491]
SMAD3 (103816118): mothers against decapentaplegic homolog 3 isoform X1 [K23605]
FRZB (108961727): secreted frizzled-related protein 3 [K25481]
CCDC88C (103826476): protein Daple [K25811]
APCDD1 (103815916): protein APCDD1 [K25812]
APCDD1L (103818881): protein APCDD1 [K25812]
LZTS2 (103814144): leucine zipper putative tumor suppressor 2 [K26471]
MCC (103824108): colorectal mutant cancer protein [K26734]
